Pathway: RNA polymerase - Rhodopirellula sp. P2
KEGG pathway rhoi03020
Organism: Rhodopirellula sp. P2 (Prokaryotes > Bacteria > Planctomycetota > Rhodopirellula)
Genes are placed on KEGG's reference pathway by orthology. The organism may not use every step.
Only part of this genome's gene assignments is listed here.
Class: Genetic Information Processing > Transcription

[Genes]
* PSR62_23850: DNA-directed RNA polymerase subunit alpha [K03040; EC 2.7.7.6]
* rpoB (PSR62_13195): (GenBank) DNA-directed RNA polymerase subunit beta [K03043; EC 2.7.7.6]
* rpoC (PSR62_13190): (GenBank) DNA-directed RNA polymerase subunit beta' [K03046; EC 2.7.7.6]
* PSR62_09455: DNA-directed RNA polymerase subunit omega [K03060; EC 2.7.7.6]
